Pathway: Pinene, camphor and geraniol degradation - Amycolatopsis japonica
KEGG pathway aja00907
Organism: Amycolatopsis japonica (Prokaryotes > Bacteria > Actinomycetota > Amycolatopsis)
The steps and any description are KEGG's general ones. This genome's genes are matched to them by orthology.
Class: Metabolism > Metabolism of terpenoids and polyketides

Reactions
* 3-Hydroxy-3-(4-methylpent-3-en-1-yl)glutaryl-CoA => 7-Methyl-3-oxo-6-octenoyl-CoA. 3-Hydroxy-3-(4-methylpent-3-en-1-yl)glutaryl-CoA <=> 7-Methyl-3-oxo-6-octenoyl-CoA + Acetate (R08090, EC 4.1.3.4). Catalysed by hydroxymethylglutaryl-CoA lyase: AJAP_34760.
* 7-Methyl-3-oxo-6-octenoyl-CoA => 5-Methylhex-4-enoyl-CoA. 7-Methyl-3-oxo-6-octenoyl-CoA + CoA <=> 5-Methylhex-4-enoyl-CoA + Acetyl-CoA (R08091, EC 2.3.1.16). Catalysed by acetyl-CoA acyltransferase: phbA (AJAP_19795), AJAP_25740, atoB (AJAP_26190), AJAP_26310, AJAP_33145.
* (2E)-5-Methylhexa-2,4-dienoyl-CoA => 3-Hydroxy-5-methylhex-4-enoyl-CoA. (2E)-5-Methylhexa-2,4-dienoyl-CoA + H2O <=> 3-Hydroxy-5-methylhex-4-enoyl-CoA (R08093, EC 4.2.1.17). Catalysed by enoyl-CoA hydratase: AJAP_07805, AJAP_36900; 3-hydroxyacyl-CoA dehydrogenase / enoyl-CoA hydratase / 3-hydroxybutyryl-CoA epimerase: AJAP_05490.
* 3-Hydroxy-5-methylhex-4-enoyl-CoA => 5-Methyl-3-oxo-4-hexenoyl-CoA. 3-Hydroxy-5-methylhex-4-enoyl-CoA + NAD+ <=> 5-Methyl-3-oxo-4-hexenoyl-CoA + NADH + H+ (R08094, EC 1.1.1.35). Catalysed by 3-hydroxyacyl-CoA dehydrogenase / enoyl-CoA hydratase / 3-hydroxybutyryl-CoA epimerase: AJAP_05490.
* 5-Methyl-3-oxo-4-hexenoyl-CoA => 3-Methylcrotonyl-CoA. 5-Methyl-3-oxo-4-hexenoyl-CoA + CoA <=> 3-Methylcrotonyl-CoA + Acetyl-CoA (R08095, EC 2.3.1.16). Catalysed by acetyl-CoA acyltransferase: phbA, AJAP_25740, atoB, AJAP_26310, AJAP_33145.
* cis-2-Methyl-5-isopropylhexa-2,5-dienoyl-CoA => 3-Hydroxy-2,6-dimethyl-5-methylene-heptanoyl-CoA. cis-2-Methyl-5-isopropylhexa-2,5-dienoyl-CoA + H2O <=> 3-Hydroxy-2,6-dimethyl-5-methylene-heptanoyl-CoA (R06411, EC 4.2.1.17). Catalysed by enoyl-CoA hydratase: AJAP_07805, AJAP_36900; 3-hydroxyacyl-CoA dehydrogenase / enoyl-CoA hydratase / 3-hydroxybutyryl-CoA epimerase: AJAP_05490.
* trans-2-Methyl-5-isopropylhexa-2,5-dienoyl-CoA => 3-Hydroxy-2,6-dimethyl-5-methylene-heptanoyl-CoA. trans-2-Methyl-5-isopropylhexa-2,5-dienoyl-CoA + H2O <=> 3-Hydroxy-2,6-dimethyl-5-methylene-heptanoyl-CoA (R06412, EC 4.2.1.17). Catalysed by enoyl-CoA hydratase: AJAP_07805, AJAP_36900; 3-hydroxyacyl-CoA dehydrogenase / enoyl-CoA hydratase / 3-hydroxybutyryl-CoA epimerase: AJAP_05490.
* Links (R)-(+)-Citronellal and Citronellate. (R)-(+)-Citronellal + NAD+ + H2O <=> Citronellate + NADH + H+ (R08087, EC 1.2.1.-). Catalysed by citronellol/citronellal dehydrogenase: hsdl2 (AJAP_24470).
* Links (S)-(-)-Citronellal and Citronellate. (S)-(-)-Citronellal + NAD+ + H2O <=> Citronellate + NADH + H+ (R08096, EC 1.2.1.-). Catalysed by citronellol/citronellal dehydrogenase: hsdl2.
* Links beta-Citronellol and (R)-(+)-Citronellal. beta-Citronellol + NAD+ <=> (R)-(+)-Citronellal + NADH + H+ (R10125, EC 1.1.1.-). Catalysed by citronellol/citronellal dehydrogenase: hsdl2.
* Links (-)-Citronellol and (S)-(-)-Citronellal. (-)-Citronellol + NAD+ <=> (S)-(-)-Citronellal + NADH + H+ (R10126, EC 1.1.1.-). Catalysed by citronellol/citronellal dehydrogenase: hsdl2.
